One subsystem of 7998 (GEMsforTrophicLevels), a genome-scale metabolic model of Ictalurus punctatus: 518 reactions and 74 genes (part 3 of 4).

263. Fatty Acid Beta Oxidation (C10:1->C10:2), Peroxisomal
   4-cis-decenoyl-CoA + O2 -> 2-trans-4-cis-decadienoyl-CoA + H2O2  (peroxisome)
   Genes: ENSIPUG00000014161
   Evidence: PMID 18536048, 17458872

264. Beta Oxidation of Long Chain Fatty Acid, EC 4.2.1.74
   (6Z,9Z,12Z,15Z,18Z,21Z)-tetracosahexaenoyl-CoA + CoA + H2O + NAD+ + O2 -> (4Z,7Z,10Z,13Z,16Z,19Z)-docosahexaenoyl-CoA + acetyl-CoA + H+ + H2O2 + NADH  (peroxisome)
   Genes: (ENSIPUG00000011849 and ENSIPUG00000014161 and ENSIPUG00000025110) or (ENSIPUG00000002778 and ENSIPUG00000011849 and ENSIPUG00000014161)

265. Beta Oxidation of Long Chain Fatty Acid, EC 4.2.1.74
   (4Z,7Z,10Z,13Z,16Z,19Z)-docosahexaenoyl-CoA + CoA + H2O + NAD+ -> acetyl-CoA + H+ + NADH + (5Z,8Z,11Z,14Z,17Z)-eicosapentaenoyl-CoA  (peroxisome)
   Genes: (ENSIPUG00000011849 and ENSIPUG00000014161 and ENSIPUG00000025110) or (ENSIPUG00000002778 and ENSIPUG00000011849 and ENSIPUG00000014161)

266. Beta Oxidation of Long Chain Fatty Acid, EC 4.2.1.74
   CoA + H2O + hexacosanoyl-CoA + NAD+ + O2 -> acetyl-CoA + H+ + H2O2 + NADH + tetracosanoyl-CoA  (peroxisome)
   Genes: (ENSIPUG00000011849 and ENSIPUG00000014161 and ENSIPUG00000025110) or (ENSIPUG00000002778 and ENSIPUG00000011849 and ENSIPUG00000014161)

267. Beta Oxidation of Long Chain Fatty Acid, EC 4.2.1.74
   2 CoA + 2 H2O + 2 NAD+ + 2 O2 + tetracosanoyl-CoA -> 2 acetyl-CoA + eicosanoyl-CoA + 2 H+ + 2 H2O2 + 2 NADH  (peroxisome)
   Genes: (ENSIPUG00000011849 and ENSIPUG00000014161 and ENSIPUG00000025110) or (ENSIPUG00000002778 and ENSIPUG00000011849 and ENSIPUG00000014161)

268. Beta Oxidation of Long Chain Fatty Acid, EC 4.2.1.74
   CoA + eicosanoyl-CoA + H2O + NAD+ + O2 -> acetyl-CoA + H+ + H2O2 + NADH + stearoyl-CoA  (peroxisome)
   Genes: (ENSIPUG00000011849 and ENSIPUG00000014161 and ENSIPUG00000025110) or (ENSIPUG00000002778 and ENSIPUG00000011849 and ENSIPUG00000014161)

269. Beta Oxidation of Long Chain Fatty Acid, EC 2.3.1.16
   CoA + H2O + NAD+ + O2 + stearoyl-CoA -> acetyl-CoA + H+ + H2O2 + NADH + palmitoyl-CoA  (peroxisome)
   Genes: (ENSIPUG00000011849 and ENSIPUG00000014161 and ENSIPUG00000025110) or (ENSIPUG00000002778 and ENSIPUG00000011849 and ENSIPUG00000014161)

270. Beta Oxidation of Long Chain Fatty Acid, EC 4.2.1.74
   4 CoA + 4 H2O + 4 NAD+ + 4 O2 + palmitoyl-CoA -> 4 acetyl-CoA + 4 H+ + 4 H2O2 + 4 NADH + octanoyl-CoA  (peroxisome)
   Genes: (ENSIPUG00000011849 and ENSIPUG00000014161 and ENSIPUG00000025110) or (ENSIPUG00000002778 and ENSIPUG00000011849 and ENSIPUG00000014161)

271. Palmitoyl Coenzyme A:L-Carnitine O-Palmitoyltransferase, EC 2.3.1.21
   L-carnitine + palmitoyl-CoA <-> CoA + L-palmitoylcarnitine  (peroxisome)
   Genes: (ENSIPUG00000005228 or ENSIPUG00000022263) and ENSIPUG00000002112
   Evidence: PMID 1735445, 1988962, 2355017, 6361812, 7892212

272. Fatty Acid Beta Oxidation (C16->C14), Peroxisomal
   CoA + H2O + NAD+ + O2 + palmitoyl-CoA -> acetyl-CoA + H+ + H2O2 + myristoyl-CoA + NADH  (peroxisome)
   Genes: ENSIPUG00000002778 and ENSIPUG00000011849 and ENSIPUG00000014161 and ENSIPUG00000025110
   Evidence: PMID 11411544, 7876265

273. Fatty Acid Beta Oxidation (C14->C12), Peroxisomal
   CoA + H2O + myristoyl-CoA + NAD+ + O2 -> acetyl-CoA + H+ + H2O2 + lauroyl-CoA + NADH  (peroxisome)
   Genes: ENSIPUG00000002778 and ENSIPUG00000011849 and ENSIPUG00000014161 and ENSIPUG00000025110
   Evidence: PMID 11411544

274. Fatty Acid Beta Oxidation (C12->C10), Peroxisomal
   CoA + H2O + lauroyl-CoA + NAD+ + O2 -> acetyl-CoA + decanoyl-CoA + H+ + H2O2 + NADH  (peroxisome)
   Genes: ENSIPUG00000002778 and ENSIPUG00000011849 and ENSIPUG00000014161 and ENSIPUG00000025110
   Evidence: PMID 11411544

275. Fatty Acid Beta Oxidation (C10->C8), Peroxisomal
   CoA + decanoyl-CoA + H2O + NAD+ + O2 -> acetyl-CoA + H+ + H2O2 + NADH + octanoyl-CoA  (peroxisome)
   Genes: ENSIPUG00000002778 and ENSIPUG00000011849 and ENSIPUG00000014161 and ENSIPUG00000025110
   Evidence: PMID 11411544

276. Fatty Acid Beta Oxidation (C24->C22), Peroxisomal
   CoA + H2O + NAD+ + O2 + tetracosanoyl-CoA -> acetyl-CoA + docosanoyl-CoA + H+ + H2O2 + NADH  (peroxisome)
   Genes: ENSIPUG00000002778 and ENSIPUG00000011849 and ENSIPUG00000014161 and ENSIPUG00000025110

277. Fatty Acid Beta Oxidation (C22->C20), Peroxisomal
   CoA + docosanoyl-CoA + H2O + NAD+ + O2 -> acetyl-CoA + eicosanoyl-CoA + H+ + H2O2 + NADH  (peroxisome)
   Genes: ENSIPUG00000002778 and ENSIPUG00000011849 and ENSIPUG00000014161 and ENSIPUG00000025110
   Evidence: PMID 11124748

278. Transport into the Mitochondria (Carnitine)
   hexacosanoylcarnitine [cytosol] <-> hexacosanoylcarnitine [mitochondria]
   Genes: ENSIPUG00000018345

279. Heptadecanoate Transport into the Mitochondria, EC 1.1.1.88
   heptadecanoylcarnitine [cytosol] <-> heptadecanoylcarnitine [mitochondria]
   Genes: ENSIPUG00000018345
   Evidence: PMID 14598172

280. Lecithin-Cholesterol Acyltransferase, EC 2.3.1.43
   cholesterol + PC-LD pool -> cholesterol-ester pool + 2-lysolecithin pool  (extracellular)
   Genes: ENSIPUG00000008645
   Evidence: PMID 11435418, 11966470

281. Transport into the Mitochondria (Carnitine)
   tetracosanoylcarnitine [cytosol] <-> tetracosanoylcarnitine [mitochondria]
   Genes: ENSIPUG00000018345

282. Transport into the Mitochondria (Carnitine), EC 4.4.1.5
   (6Z,9Z)-octadecadienoylcarnitine [cytosol] <-> (6Z,9Z)-octadecadienoylcarnitine [mitochondria]
   Genes: ENSIPUG00000018345

283. Transport into the Mitochondria (Carnitine)
   linoleic-carnitine [cytosol] <-> linoleic-carnitine [mitochondria]
   Genes: ENSIPUG00000018345

284. Transport into the Mitochondria (Carnitine)
   gamma-linolenoylcarnitine [cytosol] <-> gamma-linolenoylcarnitine [mitochondria]
   Genes: ENSIPUG00000018345

285. Malonyl Coenzyme A-Acp Transacylase, Mitochondrial, EC 2.3.1.39
   malonyl-CoA + [ACP] <-> CoA + malonyl-[ACP]  (mitochondria)
   Genes: ENSIPUG00000015576
   Evidence: PMID 12882974

286. Transport into the Mitochondria (Carnitine), EC 1.14.13.39
   (15Z)-tetracosenoylcarnitine [cytosol] <-> (15Z)-tetracosenoylcarnitine [mitochondria]
   Genes: ENSIPUG00000018345

287. Transport into the Cytosol from Peroxisome (Carnitine)
   O-propanoylcarnitine [peroxisome] -> O-propanoylcarnitine [cytosol]
   Evidence: PMID 7654220

288. Transport into the Mitochondria from Cytosol (Carnitine)
   O-propanoylcarnitine [cytosol] <-> O-propanoylcarnitine [mitochondria]
   Genes: ENSIPUG00000018345
   Evidence: PMID 7654220

289. Peroxisomal Lumped Long Chain Fatty Acid Oxidation, EC 3.1.4.17
   3 CoA + 3 H2O + 3 NAD+ + 2 O2 + Pristanoyl Coenzyme A -> acetyl-CoA + 5 H+ + 2 H2O2 + 3 NADH + 2 propanoyl-CoA + 4,8-Dimethylnonanoyl Coenzyme A  (peroxisome)
   Genes: ENSIPUG00000002518 and ENSIPUG00000002778 and ENSIPUG00000011849 and ENSIPUG00000025110
   Evidence: PMID 11591435, 12814641, 15599942, 1679347, 7487879, 8188243

290. Carnitine Dimethyl Nonanoyl Transferase, Revsible, Peroxisomal, EC 2.3.1.7
   L-carnitine + 4,8-Dimethylnonanoyl Coenzyme A <-> CoA + 4,8-dimethylnonanoylcarnitine  (peroxisome)
   Genes: ENSIPUG00000007250 or ENSIPUG00000009268 or ENSIPUG00000022846
   Evidence: PMID 15464416, 7829107

291. Pentadecanoate Transport into the Mitochondria, EC 4.2.1.17
   pentadecanoylcarnitine [cytosol] <-> pentadecanoylcarnitine [mitochondria]
   Genes: ENSIPUG00000018345
   Evidence: PMID 14598172

292. Peroxisomal Acyl Coenzyme A Thioesterase
   H2O + Pristanoyl Coenzyme A -> CoA + H+ + pristanic acid  (peroxisome)
   Genes: ENSIPUG00000019348 or ENSIPUG00000019364
   Evidence: PMID 10944470

293. Long-Chain-Aldehyde Dehydrogenase, EC 1.2.1.48
   2(S)-pristanal + H2O + NAD+ <-> 2 H+ + NADH + pristanic acid  (peroxisome)
   Evidence: PMID 11356164, 9662422

294. Long-Chain-Fatty-Acid- Coenzyme A Ligase, EC 6.2.1.3
   ATP + CoA + pristanic acid <-> (2S)-pristanoyl-CoA + AMP + PPi  (peroxisome)
   Genes: ENSIPUG00000000524 or ENSIPUG00000010613 or ENSIPUG00000011919 or ENSIPUG00000015944 or ENSIPUG00000016471 or ENSIPUG00000023501
   Evidence: PMID 11060359, 11356164

295. Peroxisomal Acyl Coenzyme A Thioesterase
   H2O + phytanoyl-CoA -> CoA + H+ + Phytanate  (peroxisome)
   Genes: ENSIPUG00000019348 or ENSIPUG00000019364
   Evidence: PMID 10944470

296. Transport into the Mitochondria (Carnitine), EC 2.4.99.7
   (6Z,9Z,12Z,15Z)-octadecatetraenoylcarnitine [cytosol] <-> (6Z,9Z,12Z,15Z)-octadecatetraenoylcarnitine [mitochondria]
   Genes: ENSIPUG00000018345

297. Transport into the Mitochondria (Carnitine)
   (9Z,12Z,15Z,18Z,21Z)-tetracosapentaenoylcarnitine [cytosol] <-> (9Z,12Z,15Z,18Z,21Z)-tetracosapentaenoylcarnitine [mitochondria]
   Genes: ENSIPUG00000018345

298. Transport into the Mitochondria (Carnitine), EC 3.6.1.15
   (6Z,9Z,12Z,15Z,18Z)-tetracosapentaenoylcarnitine [cytosol] <-> (6Z,9Z,12Z,15Z,18Z)-tetracosapentaenoylcarnitine [mitochondria]
   Genes: ENSIPUG00000018345

299. Transport into the Mitochondria (Carnitine)
   (9Z,12Z,15Z,18Z)-tetracosatetraenoylcarnitine [cytosol] <-> (9Z,12Z,15Z,18Z)-tetracosatetraenoylcarnitine [mitochondria]
   Genes: ENSIPUG00000018345

300. Transport into the Mitochondria (Carnitine), EC 1.11.1.7
   (5Z,8Z,11Z,14Z,17Z)-eicosapentaenoylcarnitine [cytosol] <-> (5Z,8Z,11Z,14Z,17Z)-eicosapentaenoylcarnitine [mitochondria]
   Genes: ENSIPUG00000018345

301. Transport into the Mitochondria (Carnitine), EC 2.7.1.28
   tetradecenoylcarnitine(5) [cytosol] <-> tetradecenoylcarnitine(5) [mitochondria]
   Genes: ENSIPUG00000018345

302. Long-Chain-Fatty-Acid---Coa Ligase, EC 6.2.1.3
   ATP + CoA + palmitolate -> AMP + PPi + (2E)-hexadecenoyl-CoA  (endoplasmic reticulum)
   Genes: ENSIPUG00000000524 or ENSIPUG00000010613 or ENSIPUG00000011919 or ENSIPUG00000014771 or ENSIPUG00000015944 or ENSIPUG00000016471 or ENSIPUG00000023501
   Evidence: PMID 8584017

303. Long-Chain-Fatty-Acid---Coa Ligase, EC 6.2.1.3
   ATP + CoA + 8 H+ + stearidonic acid -> AMP + PPi + stearoyl-CoA  (endoplasmic reticulum)
   Genes: ENSIPUG00000000524 or ENSIPUG00000010613 or ENSIPUG00000011919 or ENSIPUG00000014771 or ENSIPUG00000015944 or ENSIPUG00000016471 or ENSIPUG00000023501
   Evidence: PMID 8584017

304. Long-Chain-Fatty-Acid---Coa Ligase, EC 6.2.1.3
   ATP + CoA + linolenate -> AMP + gamma-linolenoyl-CoA + PPi  (endoplasmic reticulum)
   Genes: ENSIPUG00000000524 or ENSIPUG00000010613 or ENSIPUG00000011919 or ENSIPUG00000014771 or ENSIPUG00000015944 or ENSIPUG00000016471 or ENSIPUG00000023501
   Evidence: PMID 8584017

305. RE3103R, EC 3.3.2.9
   gamma-linolenoyl-CoA + H+ + malonyl-CoA -> CO2 + CoA + 3-oxo-dihomo-gamma-linolenoyl-CoA  (endoplasmic reticulum)
   Genes: ENSIPUG00000003619 or ENSIPUG00000013050 or ENSIPUG00000014422 or ENSIPUG00000015710 or ENSIPUG00000018019
   Evidence: PMID 10970790

306. Long-Chain-Acyl Coenzyme A Dehydrogenase, EC 2.3.1.86
   3-oxooleoyl-CoA + CoA -> acetyl-CoA + palmitoleoyl-CoA  (mitochondria)
   Genes: (ENSIPUG00000013604 and ENSIPUG00000020272) or (ENSIPUG00000011849 and ENSIPUG00000013604)

307. 3-Hydroxyacyl Coenzyme A Dehydrogenase, EC 1.1.1.35
   NAD+ + (3S)-3-hydroxylinoleoyl-CoA <-> H+ + NADH + 3-oxolinoleoyl-CoA  (cytosol)
   Evidence: PMID 7846063

308. Long-Chain-Fatty-Acid- Coenzyme A Ligase, EC 6.2.1.3
   ATP + CoA + linoleate <-> AMP + linoleoyl-CoA + PPi  (mitochondria)
   Genes: ENSIPUG00000000524 or ENSIPUG00000010613 or ENSIPUG00000011919 or ENSIPUG00000015944 or ENSIPUG00000016471 or ENSIPUG00000023501
   Evidence: PMID 10479480, 10675551, 11707336, 9784915

309. Beta Oxidation of Fatty Acid, EC 4.2.1.74
   5 CoA + 3 FAD + 5 H2O + linoleoyl-CoA + 5 NAD+ -> 5 acetyl-CoA + 3 FADH2 + 5 H+ + 5 NADH + octanoyl-CoA  (mitochondria)
   Genes: ENSIPUG00000007227 or ENSIPUG00000012635

310. Fatty Acid Beta Oxidation (C18:2->C16:2), Mitochondrial
   CoA + FAD + H2O + linoleoyl-CoA + NAD+ -> acetyl-CoA + FADH2 + H+ + NADH + 7,10-Hexadecadienoyl Coenzyme A  (mitochondria)
   Genes: (ENSIPUG00000013705 or ENSIPUG00000023622) and ENSIPUG00000001041 and ENSIPUG00000013604

311. Fatty Acid Beta Oxidation (C16:2->C14:2), Mitochondrial
   CoA + FAD + H2O + NAD+ + 7,10-Hexadecadienoyl Coenzyme A -> acetyl-CoA + FADH2 + H+ + NADH + 5,8-Tetradecadienoyl Coenzyme A  (mitochondria)
   Genes: (ENSIPUG00000013705 or ENSIPUG00000023622) and ENSIPUG00000001041 and ENSIPUG00000013604
   Evidence: PMID 20195903, 20490924

312. Fatty Acid Beta Oxidation (C18:2->C18:2Oh), Mitochondrial
   FAD + H2O + linoleoyl-CoA -> FADH2 + 3-Hydroxyoctadecadienoyl Coenzyme A  (mitochondria)
   Genes: (ENSIPUG00000013705 or ENSIPUG00000023622) and ENSIPUG00000001041
   Evidence: PMID 9510849

313. Transport of 3-Hydroxyoctadecadienoyl Coenzyme A from Mitochondria into Cytosol
   3-Hydroxyoctadecadienoyl Coenzyme A [mitochondria] <-> 3-Hydroxyoctadecadienoyl Coenzyme A [cytosol]
   Genes: ENSIPUG00000013139
   Evidence: PMID 20511713, 11859412, 16908521, 8001684

314. Long-Chain-Fatty-Acid- Coenzyme A Ligase, EC 6.2.1.3
   ATP + CoA + linoleate <-> AMP + linoleoyl-CoA + PPi  (peroxisome)
   Genes: ENSIPUG00000000524 or ENSIPUG00000010613 or ENSIPUG00000011919 or ENSIPUG00000015944 or ENSIPUG00000016471 or ENSIPUG00000023501
   Evidence: PMID 10479480, 10675551, 11707336, 9784915

315. Palmitoyl Coenzyme A:L-Carnitine O-Palmitoyltransferase, EC 2.3.1.21
   L-carnitine + linoleoyl-CoA -> CoA + linoleic-carnitine  (peroxisome)
   Genes: (ENSIPUG00000005228 or ENSIPUG00000022263) and ENSIPUG00000002112
   Evidence: PMID 1735445, 1988962, 2355017, 6361812, 7892212

316. RE1516X, EC 1.3.99.13
   FAD + linoleoyl-CoA <-> FADH2 + trans,cis,cis-2,9,12-octadecatrienoyl-CoA  (peroxisome)
   Genes: ENSIPUG00000002518 or ENSIPUG00000014161
   Evidence: PMID 10407780, 11356167, 8973539

317. RE1517X, EC 1.3.99.13
   cis,cis-palmito-7,10-dienoyl-CoA + FAD <-> FADH2 + trans,cis,cis-2,7,10-hexadecatrienoyl-CoA  (peroxisome)
   Genes: ENSIPUG00000002518 or ENSIPUG00000014161
   Evidence: PMID 10407780, 11356167, 8973539

318. RE1518X, EC 1.3.99.13
   cis,cis-myristo-5,8-dienoyl-CoA + FAD <-> FADH2 + trans-2-cis,cis-5,8-tetradecatrienoyl-CoA  (peroxisome)
   Genes: ENSIPUG00000002518 or ENSIPUG00000014161
   Evidence: PMID 10407780, 11356167, 8973539

319. 3-Hydroxyacyl Coenzyme A Dehydrogenase, EC 1.1.1.35
   NAD+ + (3S)-3-hydroxy-cis,cis-palmito-7,10-dienoyl-CoA <-> H+ + NADH + 3-oxo-cis,cis-7,10-hexadecadienoyl-CoA  (cytosol)
   Evidence: PMID 10407780, 7775433

320. 3-Hydroxyacyl Coenzyme A Dehydrogenase, EC 1.1.1.35
   NAD+ + 3(S)-hydroxy-(5Z,8Z)-tetradecadienoyl-CoA <-> H+ + NADH + 3-oxo-cis,cis-5,8-tetradecadienoyl-CoA  (cytosol)
   Evidence: PMID 11451959

321. 3-Hydroxyacyl Coenzyme A Dehydrogenase, EC 1.1.1.35
   NAD+ + (3S)-3-hydroxydodec-cis-6-enoyl-CoA <-> H+ + NADH + 3-oxolaur-6-cis-enoyl-CoA  (cytosol)
   Evidence: PMID 11451959

322. 3-Hydroxyacyl Coenzyme A Dehydrogenase, EC 1.1.1.35
   NAD+ + (S)-3-hydroxypalmitoleoyl-CoA <-> H+ + NADH + 3-oxopalmitoleoyl-CoA  (cytosol)
   Evidence: PMID 11427448, 7923814, 8319713, 9920399

323. 3-Hydroxyacyl Coenzyme A Dehydrogenase, EC 1.1.1.35
   NAD+ + cis-(3S)-hydroxytetradec-7-enoyl-CoA <-> H+ + NADH + 3-oxomyrist-7-enoyl-CoA  (cytosol)
   Evidence: PMID 11427448, 7923814, 8319713, 9920399

324. 3-Hydroxyacyl Coenzyme A Dehydrogenase, EC 1.1.1.35
   NAD+ + 3(S)-3-Hydroxydodecen-(5Z)-Oyl Coenzyme A <-> H+ + NADH + 3-Oxolaur-Cis-5-Enoyl Coenzyme A  (cytosol)
   Evidence: PMID 11427448

325. Long-Chain-Fatty-Acid- Coenzyme A Ligase, EC 6.2.1.3
   ATP + CoA + palmitolate -> AMP + palmitoleoyl-CoA + PPi  (mitochondria)
   Genes: ENSIPUG00000000524 or ENSIPUG00000010613 or ENSIPUG00000011919 or ENSIPUG00000015944 or ENSIPUG00000016471 or ENSIPUG00000023501
   Evidence: PMID 10479480, 9784915

326. Long-Chain-Fatty-Acid- Coenzyme A Ligase, EC 6.2.1.3
   ATP + CoA + palmitolate -> AMP + palmitoleoyl-CoA + PPi  (peroxisome)
   Genes: ENSIPUG00000000524 or ENSIPUG00000010613 or ENSIPUG00000011919 or ENSIPUG00000015944 or ENSIPUG00000016471 or ENSIPUG00000023501
   Evidence: PMID 10479480, 9784915

327. RE2913X, EC 1.3.99.3
   FAD + palmitoleoyl-CoA <-> FADH2 + trans,cis-hexadeca-2,9-dienoyl-CoA  (peroxisome)
   Genes: ENSIPUG00000002518 or ENSIPUG00000014161
   Evidence: PMID 1047780, 11135616, 8973539

328. RE2914X, EC 1.3.99.3
   (7Z)-tetradecenoyl-CoA + FAD <-> FADH2 + trans,cis-myristo-2,7-dienoyl-CoA  (peroxisome)
   Genes: ENSIPUG00000002518 or ENSIPUG00000014161
   Evidence: PMID 1047780, 11135616, 8973539

329. RE2915M, EC 1.3.99.3
   FADH2 + Trans,Cis-Dodeca-2,5-Dienoyl Coenzyme A <-> (5Z)-dodecenoyl-CoA + FAD  (mitochondria)
   Genes: ENSIPUG00000002210 or ENSIPUG00000007227 or ENSIPUG00000014161 or ENSIPUG00000018293
   Evidence: PMID 1047780, 11135616, 8973539

330. RE2915X, EC 1.3.99.3
   FADH2 + Trans,Cis-Dodeca-2,5-Dienoyl Coenzyme A <-> (5Z)-dodecenoyl-CoA + FAD  (peroxisome)
   Genes: ENSIPUG00000002518 or ENSIPUG00000014161
   Evidence: PMID 1047780, 11135616, 8973539

331. Enoyl Coenzyme A Hydratase, EC 4.2.1.17
   H2O + Trans,Cis-Dodeca-2,5-Dienoyl Coenzyme A <-> 3(S)-3-Hydroxydodecen-(5Z)-Oyl Coenzyme A  (mitochondria)
   Genes: ENSIPUG00000002778 or ENSIPUG00000013604 or ENSIPUG00000013705 or ENSIPUG00000020612 or ENSIPUG00000023622
   Evidence: PMID 10407780, 7923814, 9568246, 9920399

332. 3-Hydroxyacyl Coenzyme A Dehydrogenase, EC 1.1.1.35
   NAD+ + 3(S)-3-Hydroxydodecen-(5Z)-Oyl Coenzyme A <-> H+ + NADH + 3-Oxolaur-Cis-5-Enoyl Coenzyme A  (mitochondria)
   Genes: ENSIPUG00000002778 or ENSIPUG00000008863 or ENSIPUG00000012880 or ENSIPUG00000013604 or ENSIPUG00000013705 or ENSIPUG00000023622 or ENSIPUG00000025110
   Evidence: PMID 11427448

333. Enoyl Coenzyme A Hydratase, EC 4.2.1.17
   H2O + Trans,Cis-Dodeca-2,5-Dienoyl Coenzyme A <-> 3(S)-3-Hydroxydodecen-(5Z)-Oyl Coenzyme A  (peroxisome)
   Genes: ENSIPUG00000002778
   Evidence: PMID 10407780, 7923814, 9568246, 9920399

334. 3-Hydroxyacyl Coenzyme A Dehydrogenase, EC 1.1.1.35
   NAD+ + 3(S)-3-Hydroxydodecen-(5Z)-Oyl Coenzyme A <-> H+ + NADH + 3-Oxolaur-Cis-5-Enoyl Coenzyme A  (peroxisome)
   Genes: ENSIPUG00000002778 or ENSIPUG00000025110
   Evidence: PMID 11427448

335. Acyl Coenzyme A Oxidase, EC 1.3.3.6
   cis,cis-myristo-5,8-dienoyl-CoA + O2 -> H2O2 + trans-2-cis,cis-5,8-tetradecatrienoyl-CoA  (mitochondria)
   Genes: ENSIPUG00000014161
   Evidence: PMID 10407780, 7775433

336. Dodecenoyl Coenzyme A Isomerase, EC 5.3.3.8
   trans-2-cis,cis-5,8-tetradecatrienoyl-CoA <-> (3E,5Z,8Z)-Tetradecatrienoyl Coenzyme A  (mitochondria)
   Genes: ENSIPUG00000000573 or ENSIPUG00000002778 or ENSIPUG00000014971
   Evidence: PMID 10407780, 7775433

337. RE3000M, EC 2.3.1.16
   (3E,5Z,8Z)-Tetradecatrienoyl Coenzyme A <-> Trans-2-Cis,Cis-4,8-Tetradecatrienoyl Coenzyme A  (mitochondria)
   Genes: ENSIPUG00000007967
   Evidence: PMID 10407780, 7775433

338. 2,4-Dienoyl Coenzyme A Reductase (NADPH), EC 1.3.1.34
   H+ + NADPH + Trans-2-Cis,Cis-4,8-Tetradecatrienoyl Coenzyme A <-> NADP+ + Trans-3-Cis-8-Tetradecadienoyl Coenzyme A  (mitochondria)
   Genes: ENSIPUG00000020677
   Evidence: PMID 10407780, 7775433

339. Dodecenoyl Coenzyme A Isomerase, EC 5.3.3.8
   Trans-2-Cis-8-Tetradecadienoyl Coenzyme A <-> Trans-3-Cis-8-Tetradecadienoyl Coenzyme A  (mitochondria)
   Genes: ENSIPUG00000000573 or ENSIPUG00000002778 or ENSIPUG00000014971
   Evidence: PMID 10407780, 7775433

340. Enoyl Coenzyme A Hydratase, EC 4.2.1.17
   H2O + Trans-2-Cis-8-Tetradecadienoyl Coenzyme A <-> (3S)-3-Hydroxy-Cis-8-Tetradecenoyl Coenzyme A  (mitochondria)
   Genes: ENSIPUG00000002778 or ENSIPUG00000013604 or ENSIPUG00000013705 or ENSIPUG00000020612 or ENSIPUG00000023622
   Evidence: PMID 10407780, 7775433

341. 3-Hydroxyacyl Coenzyme A Dehydrogenase, EC 1.1.1.35
   NAD+ + (3S)-3-Hydroxy-Cis-8-Tetradecenoyl Coenzyme A <-> H+ + NADH + 3-Oxo-Cis-8-Tetradecenoyl Coenzyme A  (mitochondria)
   Genes: ENSIPUG00000002778 or ENSIPUG00000008863 or ENSIPUG00000012880 or ENSIPUG00000025110
   Evidence: PMID 10407780, 7775433

342. Phytanoyl Coenzyme A Dioxygenase, EC 1.14.11.18
   AKG + O2 + 3(S)-Phytanoyl Coenzyme A -> CO2 + succinate + 3(S)-2-Hydroxyphytanoyl Coenzyme A  (peroxisome)
   Genes: ENSIPUG00000014795
   Evidence: PMID 8954107

343. RE3072X, EC 1.2.1.3
   3(S)-2-Hydroxyphytanoyl Coenzyme A <-> 2(S)-pristanal + formyl-CoA  (peroxisome)
   Genes: ENSIPUG00000002681
   Evidence: PMID 10468558

344. Phytanate- Coenzyme A Ligase, EC 6.2.1.24
   ATP + CoA + phytanic acid <-> AMP + PPi + 3(S)-Phytanoyl Coenzyme A  (cytosol)
   Evidence: PMID 11356164

345. RE3079, EC 1.14.13.30
   ATP + CoA + pristanic acid <-> AMP + PPi + (2R)-pristanoyl-CoA  (cytosol)
   Evidence: PMID 11356164

346. RE3104, EC 3.3.2.9
   H+ + NADPH + trans-2-cis,cis,cis-8,11,14-eicosatetraenoyl-CoA <-> dihomo-gamma-linolenoyl-CoA + NADP+  (endoplasmic reticulum)
   Genes: ENSIPUG00000013050 or ENSIPUG00000014422
   Evidence: PMID 10970790

347. RE3165R
   dihomo-gamma-linolenoyl-CoA + H+ + malonyl-CoA -> CO2 + CoA + 3-oxo-docosa-cis,cis,cis-10,13,16-trienoyl-CoA  (endoplasmic reticulum)
   Genes: ENSIPUG00000003619 or ENSIPUG00000013050 or ENSIPUG00000014422 or ENSIPUG00000015710 or ENSIPUG00000018019
   Evidence: PMID 10970790

348. RE3166R, EC 6.2.1.3
   H+ + NADPH + 3-oxo-docosa-cis,cis,cis-10,13,16-trienoyl-CoA <-> NADP+ + 3(S)-hydroxy-10,13,16-all-cis-docosatrienoyl-CoA  (endoplasmic reticulum)
   Genes: ENSIPUG00000013050 or ENSIPUG00000014422
   Evidence: PMID 10970790

349. RE3167R, EC 1.3.1.70
   3(S)-hydroxy-10,13,16-all-cis-docosatrienoyl-CoA <-> H2O + trans,cis,cis,cis-2,10,13,16-docosatetraenoyl-CoA  (endoplasmic reticulum)
   Genes: ENSIPUG00000013050 or ENSIPUG00000014422
   Evidence: PMID 10970790

350. RE3168R, EC 2.3.1.16
   H+ + NADPH + trans,cis,cis,cis-2,10,13,16-docosatetraenoyl-CoA <-> 10,13,16-docosatrienoyl-CoA + NADP+  (endoplasmic reticulum)
   Genes: ENSIPUG00000013050 or ENSIPUG00000014422
   Evidence: PMID 10970790

351. RE3110R, EC 3.3.2.9
   (6Z,9Z,12Z,15Z)-octadecatetraenoyl-CoA + H+ + malonyl-CoA -> CO2 + CoA + 3-keto-eicosa-8,11,14,17-all-cis-tetraenoyl-CoA  (endoplasmic reticulum)
   Genes: ENSIPUG00000003619 or ENSIPUG00000013050 or ENSIPUG00000014422 or ENSIPUG00000015710 or ENSIPUG00000018019
   Evidence: PMID 10970790

352. RE3112R, EC 3.1.3.59
   H+ + NADPH + 3-keto-eicosa-8,11,14,17-all-cis-tetraenoyl-CoA <-> NADP+ + 3(S)-hydroxy-all-cis-8,11,14,17-eicosatetraenoyl-CoA  (endoplasmic reticulum)
   Genes: ENSIPUG00000013050 or ENSIPUG00000014422
   Evidence: PMID 10970790

353. RE3113R
   3(S)-hydroxy-all-cis-8,11,14,17-eicosatetraenoyl-CoA <-> H2O + eicosa-(2E,8Z,11Z,14Z,17Z)-pentaenoyl-CoA  (endoplasmic reticulum)
   Genes: ENSIPUG00000013050 or ENSIPUG00000014422
   Evidence: PMID 10970790

354. RE3106R
   H+ + NADPH + eicosa-(2E,8Z,11Z,14Z,17Z)-pentaenoyl-CoA <-> (8Z,11Z,14Z,17Z)-eicosatetraenoyl-CoA + NADP+  (endoplasmic reticulum)
   Genes: ENSIPUG00000013050 or ENSIPUG00000014422
   Evidence: PMID 10970790

355. RE3170R
   (8Z,11Z,14Z,17Z)-eicosatetraenoyl-CoA + H+ + malonyl-CoA -> CO2 + CoA + 3-oxo-docosa-10,13,16,19-all-cis-tetraenoyl-CoA  (endoplasmic reticulum)
   Genes: ENSIPUG00000003619 or ENSIPUG00000013050 or ENSIPUG00000014422 or ENSIPUG00000015710 or ENSIPUG00000018019
   Evidence: PMID 10970790

356. RE3171R, EC 6.2.1.3
   H+ + NADPH + 3-oxo-docosa-10,13,16,19-all-cis-tetraenoyl-CoA <-> NADP+ + 3(S)-hydroxy-docosa-10,13,16,19-all-cis-tetraenoyl-CoA  (endoplasmic reticulum)
   Genes: ENSIPUG00000013050 or ENSIPUG00000014422
   Evidence: PMID 10970790

357. RE3172R
   3(S)-hydroxy-docosa-10,13,16,19-all-cis-tetraenoyl-CoA <-> H2O + trans,cis,cis,cis,cis-2,10,13,16,19-docosapentaenoyl-CoA  (endoplasmic reticulum)
   Genes: ENSIPUG00000013050 or ENSIPUG00000014422
   Evidence: PMID 10970790

358. RE3169R, EC 1.1.1.35
   H+ + NADPH + trans,cis,cis,cis,cis-2,10,13,16,19-docosapentaenoyl-CoA <-> 10,13,16,19-docosatetraenoyl-CoA + NADP+  (endoplasmic reticulum)
   Genes: ENSIPUG00000013050 or ENSIPUG00000014422
   Evidence: PMID 10970790

359. RE3174R
   10,13,16,19-docosatetraenoyl-CoA + H+ + malonyl-CoA -> CO2 + CoA + 3-oxo-tetracosa-12,15,18,21-all-cis-tetraenoyl-CoA  (endoplasmic reticulum)
   Genes: ENSIPUG00000003619 or ENSIPUG00000013050 or ENSIPUG00000014422 or ENSIPUG00000015710 or ENSIPUG00000018019
   Evidence: PMID 10970790

360. RE3175R
   H+ + NADPH + 3-oxo-tetracosa-12,15,18,21-all-cis-tetraenoyl-CoA <-> NADP+ + 3(S)-hydroxy-tetracosa-12,15,18,21-all-cis-tetraenoyl-CoA  (endoplasmic reticulum)
   Genes: ENSIPUG00000013050 or ENSIPUG00000014422
   Evidence: PMID 10970790

361. RE3154, EC 6.2.1.3
   H+ + NADPH + 3-oxo-tetracosa-9,12,15,18-all-cis-tetraenoyl-CoA <-> NADP+ + 3(S)-hydroxy-tetracosa-12,15,18,21-all-cis-tetraenoyl-CoA  (endoplasmic reticulum)
   Genes: ENSIPUG00000013050 or ENSIPUG00000014422
   Evidence: PMID 10970790

362. RE3155
   3(S)-hydroxy-tetracosa-12,15,18,21-all-cis-tetraenoyl-CoA <-> H2O + 2-trans-9,12,15,18-all-cis-tetracosapentaenoyl-CoA  (endoplasmic reticulum)
   Genes: ENSIPUG00000013050 or ENSIPUG00000014422
   Evidence: PMID 10970790

363. RE3150
   H+ + NADPH + 2-trans-9,12,15,18-all-cis-tetracosapentaenoyl-CoA <-> NADP+ + Tetracosa-9,12,15,18-All-Cis-Tetraenoyl Coenzyme A  (endoplasmic reticulum)
   Genes: ENSIPUG00000013050 or ENSIPUG00000014422
   Evidence: PMID 10970790

364. RE3176
   3(S)-hydroxy-tetracosa-12,15,18,21-all-cis-tetraenoyl-CoA <-> H2O + trans,cis,cis,cis,cis-2,12,15,18,21-tetracosapentaenoyl-CoA  (endoplasmic reticulum)
   Genes: ENSIPUG00000013050 or ENSIPUG00000014422
   Evidence: PMID 10970790

365. RE3173
   H+ + NADPH + trans,cis,cis,cis,cis-2,12,15,18,21-tetracosapentaenoyl-CoA <-> 12,15,18,21-tetracosatetraenoyl-CoA + NADP+  (endoplasmic reticulum)
   Genes: ENSIPUG00000013050 or ENSIPUG00000014422
   Evidence: PMID 10970790

366. RE3120R, EC 1.2.1.48
   (5Z,8Z,11Z,14Z,17Z)-eicosapentaenoyl-CoA + H+ + malonyl-CoA -> CO2 + CoA + 3-oxo-docosa-7,10,13,16,19-all-cis-pentaenoyl-CoA  (endoplasmic reticulum)
   Genes: ENSIPUG00000003619 or ENSIPUG00000013050 or ENSIPUG00000014422 or ENSIPUG00000015710 or ENSIPUG00000018019
   Evidence: PMID 10970790

367. RE3121R, EC 6.2.1.24
   H+ + NADPH + 3-oxo-docosa-7,10,13,16,19-all-cis-pentaenoyl-CoA <-> NADP+ + 3(S)-hydroxy-docosa-7,10,13,16,19-all-cis-pentaenoyl-CoA  (endoplasmic reticulum)
   Genes: ENSIPUG00000013050 or ENSIPUG00000014422
   Evidence: PMID 10970790

368. RE3122R, EC 1.2.1.48
   3(S)-hydroxy-docosa-7,10,13,16,19-all-cis-pentaenoyl-CoA <-> H2O + 2-trans-7,10,13,16,19-all-cis-docosahexaenoyl-CoA  (endoplasmic reticulum)
   Genes: ENSIPUG00000013050 or ENSIPUG00000014422
   Evidence: PMID 10970790

369. RE3119R, EC 1.14.11.18
   H+ + NADPH + 2-trans-7,10,13,16,19-all-cis-docosahexaenoyl-CoA <-> (7Z,10Z,13Z,16Z,19Z)-docosapentaenoyl-CoA + NADP+  (endoplasmic reticulum)
   Genes: ENSIPUG00000013050 or ENSIPUG00000014422
   Evidence: PMID 10970790

370. RE3124R, EC 1.1.1.35
   (7Z,10Z,13Z,16Z,19Z)-docosapentaenoyl-CoA + H+ + malonyl-CoA -> CO2 + CoA + 3-oxo-all-cis-6,9,12,15,18-tetracosapentaenoyl-CoA  (endoplasmic reticulum)
   Genes: ENSIPUG00000003619 or ENSIPUG00000013050 or ENSIPUG00000014422 or ENSIPUG00000015710 or ENSIPUG00000018019
   Evidence: PMID 10970790

371. RE3125R, EC 1.3.3.6
   H+ + NADPH + 3-oxo-all-cis-6,9,12,15,18-tetracosapentaenoyl-CoA <-> NADP+ + 3(S)-hydroxy-tetracosa-9,12,15,18,21-all-cis-pentaenoyl-CoA  (endoplasmic reticulum)
   Genes: ENSIPUG00000013050 or ENSIPUG00000014422
   Evidence: PMID 10970790

372. RE3126R, EC 4.2.1.17
   3(S)-hydroxy-tetracosa-9,12,15,18,21-all-cis-pentaenoyl-CoA <-> H2O + 2-trans-9,12,15,18,21-all-cis-tetracosahexaenoyl-CoA  (endoplasmic reticulum)
   Genes: ENSIPUG00000013050 or ENSIPUG00000014422
   Evidence: PMID 10970790

373. RE3123R
   H+ + NADPH + 2-trans-9,12,15,18,21-all-cis-tetracosahexaenoyl-CoA <-> NADP+ + Tetracosa-9,12,15,18,21-All-Cis-Pentaenoyl Coenzyme A  (endoplasmic reticulum)
   Genes: ENSIPUG00000013050 or ENSIPUG00000014422
   Evidence: PMID 10970790

374. RE3147C
   (4Z,7Z,10Z,13Z,16Z,19Z)-docosahexaenoyl-CoA + 3 H+ + NADPH <-> (7Z,10Z,13Z,16Z)-docosatetraenoyl-CoA + NADP+  (cytosol)
   Evidence: PMID 10970790

375. RE3148C
   (7Z,10Z,13Z,16Z)-docosatetraenoyl-CoA + malonyl-CoA -> 3-oxo-tetracosa-9,12,15,18,21-all-cis-pentaenoyl-CoA + CO2 + CoA + H+  (cytosol)
   Genes: ENSIPUG00000002837 or ENSIPUG00000003619 or ENSIPUG00000015710 or ENSIPUG00000018019 or ENSIPUG00000020479
   Evidence: PMID 10970790

376. RE3147R
   (4Z,7Z,10Z,13Z,16Z,19Z)-docosahexaenoyl-CoA + 3 H+ + NADPH <-> (7Z,10Z,13Z,16Z)-docosatetraenoyl-CoA + NADP+  (endoplasmic reticulum)
   Genes: ENSIPUG00000013050 or ENSIPUG00000014422
   Evidence: PMID 10970790

377. RE3148R, EC 1.1.1.50
   (7Z,10Z,13Z,16Z)-docosatetraenoyl-CoA + malonyl-CoA -> CO2 + CoA + H+ + 3-oxo-all-cis-6,9,12,15,18-tetracosapentaenoyl-CoA  (endoplasmic reticulum)
   Genes: ENSIPUG00000003619 or ENSIPUG00000013050 or ENSIPUG00000014422 or ENSIPUG00000015710 or ENSIPUG00000018019
   Evidence: PMID 10970790

378. RE3150
   2-trans-9,12,15,18-all-cis-tetracosapentaenoyl-CoA + H+ + NADPH <-> NADP+ + Tetracosa-9,12,15,18-All-Cis-Tetraenoyl Coenzyme A  (cytosol)
   Evidence: PMID 10970790

379. RE3151R, EC 1.1.1.145
   arachidonyl-CoA + H+ + malonyl-CoA -> CO2 + CoA + 3-oxo-docosa-7,10,13,16-all-cis-tetraenoyl-CoA  (endoplasmic reticulum)
   Genes: ENSIPUG00000003619 or ENSIPUG00000013050 or ENSIPUG00000014422 or ENSIPUG00000015710 or ENSIPUG00000018019
   Evidence: PMID 10970790

380. RE3152R
   H+ + NADPH + 3-oxo-docosa-7,10,13,16-all-cis-tetraenoyl-CoA <-> NADP+ + 3(S)-hydroxy-docosa-7,10,13,16-all-cis-tetraenoyl-CoA  (endoplasmic reticulum)
   Genes: ENSIPUG00000013050 or ENSIPUG00000014422
   Evidence: PMID 10970790

381. RE3153R
   3(S)-hydroxy-docosa-7,10,13,16-all-cis-tetraenoyl-CoA <-> H2O + (2E,7Z,10Z,13Z,16Z)-docosapentaenoyl-CoA  (endoplasmic reticulum)
   Genes: ENSIPUG00000013050 or ENSIPUG00000014422
   Evidence: PMID 10970790

382. RE3161R
   H+ + linoleoyl-CoA + malonyl-CoA -> CO2 + CoA + 3-oxoeicosa-cis,cis-11,14-dienoyl-CoA  (endoplasmic reticulum)
   Genes: ENSIPUG00000003619 or ENSIPUG00000013050 or ENSIPUG00000014422 or ENSIPUG00000015710 or ENSIPUG00000018019
   Evidence: PMID 10970790

383. RE3162R
   H+ + NADPH + 3-oxoeicosa-cis,cis-11,14-dienoyl-CoA <-> NADP+ + (3S)-hydroxy-eicosa-cis,cis-11,14-dienoyl-CoA  (endoplasmic reticulum)
   Genes: ENSIPUG00000013050 or ENSIPUG00000014422
   Evidence: PMID 10970790

384. RE3163R
   (3S)-hydroxy-eicosa-cis,cis-11,14-dienoyl-CoA <-> H2O + trans,cis,cis-2,11,14-eicosatrienoyl-CoA  (endoplasmic reticulum)
   Genes: ENSIPUG00000013050 or ENSIPUG00000014422
   Evidence: PMID 10970790

385. RE3164R
   H+ + NADPH + trans,cis,cis-2,11,14-eicosatrienoyl-CoA <-> (11Z,14Z)-eicosadienoyl-CoA + NADP+  (endoplasmic reticulum)
   Genes: ENSIPUG00000013050 or ENSIPUG00000014422
   Evidence: PMID 10970790

386. Enoyl Coenzyme A Hydratase, EC 4.2.1.17
   3alpha,7alpha,12alpha-trihydroxy-5beta-cholest-24-enoyl-CoA + H2O <-> 24(R),25(R)-Varanoyl Coenzyme A  (mitochondria)
   Genes: ENSIPUG00000002778 or ENSIPUG00000013604 or ENSIPUG00000013705 or ENSIPUG00000020612 or ENSIPUG00000023622
   Evidence: PMID 10709654

Subsystem: Fatty acid oxidation